Chorismate biosynthesis in Marinobacter fuscus

Class: Metabolic intermediate biosynthesis. Proteins placed by automatic annotation (unreviewed entries).

Sub-pathway: chorismate from D-erythrose 4-phosphate and phosphoenolpyruvate
Step 1 of 7: 3-deoxy-7-phosphoheptulonate synthase (EC 2.5.1.54). Genes: C7H09_17250 (A0A2T1K417), C7H09_16835 (A0A2T1K529)
  D-erythrose 4-phosphate + phosphoenolpyruvate + H2O = 7-phospho-2-dehydro-3-deoxy-D-arabino-heptonate + phosphate [RHEA:14717]
Step 2 of 7: 3-dehydroquinate synthase (EC 4.2.3.4). Genes: aroB (C7H09_12765, A0A2T1K8I0)
  7-phospho-2-dehydro-3-deoxy-D-arabino-heptonate = 3-dehydroquinate + phosphate [RHEA:21968]
Step 3 of 7: 3-dehydroquinate dehydratase (EC 4.2.1.10). Genes: aroQ (C7H09_08970, A0A2T1KDR2)
  3-dehydroquinate = 3-dehydroshikimate + H2O [RHEA:21096]
Step 4 of 7: shikimate dehydrogenase (NADP(+)) (EC 1.1.1.25). Genes: aroE (C7H09_02610, A0A2T1KUW1)
  shikimate + NADP(+) = 3-dehydroshikimate + NADPH + H(+) [RHEA:17737]
Step 5 of 7: shikimate kinase (EC 2.7.1.71). Genes: aroK (C7H09_18645, A0A2T1K542), aroK (C7H09_12760, A0A2T1K6Q7)
  shikimate + ATP = 3-phosphoshikimate + ADP + H(+) [RHEA:13121]
Step 6 of 7: 3-phosphoshikimate 1-carboxyvinyltransferase (EC 2.5.1.19). Genes: aroA (C7H09_19545, A0A2T1K316)
  3-phosphoshikimate + phosphoenolpyruvate = 5-O-(1-carboxyvinyl)-3-phosphoshikimate + phosphate [RHEA:21256]
Step 7 of 7: chorismate synthase (EC 4.2.3.5). Genes: aroC (C7H09_17365, A0A2T1K3U7)
  5-O-(1-carboxyvinyl)-3-phosphoshikimate = chorismate + phosphate [RHEA:21020]
